GDP-L-fucose biosynthesis via de novo pathway in Gemmobacter aquatilis

Class: Nucleotide-sugar biosynthesis. Proteins placed by automatic annotation (unreviewed entries).

Sub-pathway: GDP-L-fucose from GDP-alpha-D-mannose
Step 2 of 2: GDP-L-fucose synthase (EC 1.1.1.271). Genes: fcl (SAMN04488103_11630, A0A1H8N3J8)
  GDP-beta-L-fucose + NADP(+) = GDP-4-dehydro-alpha-D-rhamnose + NADPH + H(+) [RHEA:18885]
